Malonyl-CoA biosynthesis in Caulobacter radicis

Class: Lipid metabolism. Proteins placed by automatic annotation (unreviewed entries).

Sub-pathway: malonyl-CoA from acetyl-CoA
Step 1 of 1: biotin carboxylase (EC 6.3.4.14). Genes: accC (DDF65_02765, A0A2T9JJK1)
  N(6)-biotinyl-L-lysyl-[protein] + hydrogencarbonate + ATP = N(6)-carboxybiotinyl-L-lysyl-[protein] + ADP + phosphate + H(+) [RHEA:13501]
Step 1 of 1: acetyl-CoA carboxytransferase (EC 2.1.3.15). Genes: accA (DDF65_22770, A0A2T9IXT7), accD (DDF65_18525, A0A2T9J3L0)
  N(6)-carboxybiotinyl-L-lysyl-[protein] + acetyl-CoA = N(6)-biotinyl-L-lysyl-[protein] + malonyl-CoA [RHEA:54728]
